A KEGG organism pathway
Organism: Natronomonas pharaonis (Prokaryotes > Archaea > Methanobacteriota > Natronomonas)
The steps and any description are KEGG's general ones. This genome's genes are matched to them by orthology.

Interactions and regulation (reference wiring, genes placed by orthology)
Key: -> activation, -| inhibition, => induced expression, =| repressed expression, --- binding, -+- dissociation, ..> indirect effect, -/- lost interaction, ... state change.
cheA -> cheY2/cheY1; cheB (phosphorylation)
cheB -> htr35 group (htr35, mpcT, htr29, htr22, htr21, htr28, htr23, htr8) (demethylation, inhibition)
htr35 group -> the complex of cheW + cheA
cheY2/cheY1 -+- cheC1/cheC2
cheC1/cheC2 --- cheD
cheD -> htr35 group
cheR -> htr35 group (methylation, inhibition)

Genes
cheR (NP_2170A): protein-glutamate O-methyltransferase CheR [K00575; EC 2.1.1.80]
htr35 (NP_1486A): transducer protein Htr35 [K03406]
mpcT (NP_1644A): transducer protein MpcT [K03406]
htr29 (NP_1720A): transducer protein Htr29 [K03406]
htr22 (NP_1756A): transducer protein Htr22 [K03406]
htr21 (NP_2176A): transducer protein Htr21 [K03406]
htr28 (NP_2892A): transducer protein Htr28 [K03406]
htr23 (NP_3122A): transducer protein Htr23 [K03406]
htr8 (NP_3638A): transducer protein Htr8 [K03406]
cheA (NP_2172A): taxis sensor histidine kinase CheA [K03407; EC 2.7.13.3]
cheW (NP_4146A): purine-binding taxis protein CheW [K03408]
cheC1 (NP_2104A): taxis cluster protein CheC [K03410]
cheC2 (NP_3118A): taxis cluster protein CheC [K03410]
cheD (NP_2106A): taxis cluster protein CheD [K03411; EC 3.5.1.44]
cheB (NP_2174A): protein-glutamate methylesterase CheB [K03412; EC 3.1.1.61, 3.5.1.44]
cheY2 (NP_0516A): response regulator CheY [K03413]
cheY1 (NP_2102A): response regulator CheY [K03413]

This pathway is Bacterial chemotaxis - Natronomonas pharaonis.
KEGG pathway nph02030
Class: Cellular Processes > Cell motility

Chemotaxis is the process by which cells sense chemical gradients in their environment and then move towards more favorable conditions. In chemotaxis, events at the receptors control autophosphorylation of the CheA histidine kinase, and the phosphohistidine is the substrate for the response regulator CheY, which catalyzes the transfer of the phosphoryl group to a conserved aspartate. The resulting CheY-P can interact with the switch mechanism in the motor. This interaction causes a change in behavior, such as in direction or speed of rotation of flagella.
